Gluconeogenesis in Pseudomonas savastanoi pv. phaseolicola 1448A

Class: Carbohydrate biosynthesis. Proteins placed by automatic annotation (unreviewed entries).

Member: pyruvate, water dikinase (EC 2.7.9.2). Genes: ppsA (PSPPH_2061, Q48JZ5)
  pyruvate + ATP + H2O = phosphoenolpyruvate + AMP + phosphate + 2 H(+) [RHEA:11364]
